Pathway: Carbon fixation pathways in prokaryotes - Rhodocytophaga rosea
KEGG pathway rhoz00720
Organism: Rhodocytophaga rosea (Prokaryotes > Bacteria > Bacteroidota > Rhodocytophaga)
The steps and any description are KEGG's general ones. This genome's genes are matched to them by orthology.
Class: Metabolism > Energy metabolism

Carbon fixation is an important pathway for autotrophs living in various environments. Plants and cyanobacteria fix CO2 as organic compounds using solar energy mainly by the reductive pentose phosphate cycle (also called Calvin cycle, Calvin-Benson cycle, or Calvin-Benson-Bassham cycle). There are, at least, five additional carbon fixation pathways known to exist in autotrophic bacteria and archaea, which differ in reducing compounds, energy source, and oxygen sensitivity of enzymes. (i) The reductive citric acid cycle (Arnon-Buchanan cycle) is found in microaerophiles and anaerobes, such as green sulfur bacteria. In one complete turn of this cycle, four molecules of CO2 are fixed by the enzymes that are sensitive to oxygen, resulting in the production of one molecule of oxaloacetate, which is itself an intermediate of the cycle. (ii) The reductive acetyl-CoA pathway (Wood-Ljungdahl pathway) is found in strictly anaerobic bacteria and archaea (Proteobacteria, Planctomycetes, Spirochaetes, and Euryarchaeota), some of which are methane-forming. A bifunctional enzyme, carbon monoxide dehydrogenase/acetyl-CoA synthase, catalyzes the reactions from CO2 to CO and from CO2 to a methyl group, and then to generate acetyl-CoA. (iii) The 3-hydroxypropionate bicycle is found in some green non-sulphur bacteria of the family Chloroflexaceae. In one complete turn of this bicycle, three molecules of bicarbonate are converted into one molecule of pyruvate. In addition, this bicycle provides the secondary benefit of useful intermediates for biosynthesis: acetyl-CoA, glyoxylate, and succinyl-CoA. (iv) The hydroxypropionate-hydroxybutyrate cycle is found in aerobic Crenarchaeota, Acidianus, Metallosphaera, and Sulfolobales. Some of the intermediates and the carboxylation reactions are the same as in the 3-hydroxypropionate bicycle. One complete turn of this cycle generates two molecules of acetyl-CoA, one of which is reutilized in the the cycle and the other is removed for cell material biosynthesis. (v) The dicarboxylate-hydroxybutyrate cycle was named after its intermediates: succinate (a kind of dicarboxylate) and hydroxybutyrate. This cycle has been found only in Ignicoccus hospitals, a strictly anaerobic hyperthermophilic archaea. Recent genome study suggests that this cycle may exist in Desulfurococcales (to which Ignicoccus belongs) and Thermoproteales (a taxon close to the origin of archaea). The first half of the cycle, from acetyl-CoA to succinate-CoA, corresponds to the reductive citric acid cycle and the latter half of the cycle, from succinate-CoA to two molecules of acetyl-CoA, corresponds to the hydroxypropionate-hydroxybutyrate cycle.

Phosphate acetyltransferase-acetate kinase pathway, acetyl-CoA => acetate (module M00579, complete in this genome)
1. Acetyl-CoA <=> Acetyl phosphate. Acetyl-CoA + Orthophosphate <=> CoA + Acetyl phosphate (R00230, EC 2.3.1.8). Catalysed by phosphate acetyltransferase: pta (GXP67_27105).
2. Acetyl phosphate <=> Acetate. ATP + Acetate <=> ADP + Acetyl phosphate (R00315, EC 2.7.2.1). Catalysed by acetate kinase: GXP67_27100.

Reductive citrate cycle (Arnon-Buchanan cycle) (module M00173, partly present)
1. Acetyl-CoA => Pyruvate. 2 Reduced ferredoxin + Acetyl-CoA + CO2 + 2 H+ <=> 2 Oxidized ferredoxin + Pyruvate + CoA (R01196, EC 1.2.7.11). Catalysed by 2-oxoglutarate/2-oxoacid ferredoxin oxidoreductase subunit alpha: GXP67_32995; 2-oxoglutarate/2-oxoacid ferredoxin oxidoreductase subunit beta: GXP67_32990.
2. Pyruvate => Phosphoenolpyruvate. ATP + Pyruvate + H2O <=> AMP + Phosphoenolpyruvate + Orthophosphate (R00199, EC 2.7.9.2). Catalysed by pyruvate, water dikinase: ppsA (GXP67_33935).
3. Phosphoenolpyruvate => Oxaloacetate. Orthophosphate + Oxaloacetate <=> H2O + Phosphoenolpyruvate + CO2 (R00345, EC 4.1.1.31). Catalysed by phosphoenolpyruvate carboxylase: GXP67_36460.
4. Oxaloacetate => (S)-Malate. (S)-Malate + NAD+ <=> Oxaloacetate + NADH + H+ (R00342, EC 1.1.1.37). Catalysed by malate dehydrogenase: mdh (GXP67_10330).
5. (S)-Malate <=> Fumarate. (S)-Malate <=> Fumarate + H2O (R01082, EC 4.2.1.2). Catalysed by fumarate hydratase, class II: fumC (GXP67_22775).
6. Fumarate <=> Succinate. Quinone + Succinate <=> Hydroquinone + Fumarate (R02164, EC 1.3.5.1). Catalysed by succinate dehydrogenase flavoprotein subunit: GXP67_07545; succinate dehydrogenase iron-sulfur subunit: GXP67_07550; succinate dehydrogenase cytochrome b subunit: GXP67_07540.
7. Succinate => Succinyl-CoA. ATP + Succinate + CoA <=> ADP + Orthophosphate + Succinyl-CoA (R00405, EC 6.2.1.5). Catalysed by succinyl-CoA synthetase alpha subunit: sucD (GXP67_08125); succinyl-CoA synthetase beta subunit: sucC (GXP67_35190).
8. Succinyl-CoA => 2-Oxoglutarate. 2 Reduced ferredoxin + Succinyl-CoA + CO2 + 2 H+ <=> 2 Oxidized ferredoxin + 2-Oxoglutarate + CoA (R01197, EC 1.2.7.11, 1.2.7.3). Catalysed by 2-oxoglutarate/2-oxoacid ferredoxin oxidoreductase subunit alpha: GXP67_32995; 2-oxoglutarate/2-oxoacid ferredoxin oxidoreductase subunit beta: GXP67_32990; 2-oxoglutarate ferredoxin oxidoreductase subunit gamma: GXP67_36430.
9. 2-Oxoglutarate => Isocitrate. Isocitrate + NADP+ <=> 2-Oxoglutarate + CO2 + NADPH + H+ (R00267, EC 1.1.1.42). Catalysed by isocitrate dehydrogenase: GXP67_12150, GXP67_31205, GXP67_34240.
10. Isocitrate => cis-Aconitate. Isocitrate <=> cis-Aconitate + H2O (R01900, EC 4.2.1.3). Catalysed by aconitate hydratase: GXP67_13795.
11. cis-Aconitate => Citrate. Citrate <=> cis-Aconitate + H2O (R01325, EC 4.2.1.3). Catalysed by aconitate hydratase: GXP67_13795.
12. Citrate => (3S)-Citryl-CoA. Reaction R01322. No gene is listed for this step.
13. (3S)-Citryl-CoA => Oxaloacetate + Acetyl-CoA. Reaction R00354. No gene is listed for this step.

Further reactions
  Acetyl-CoA => Malonyl-CoA. ATP + Acetyl-CoA + HCO3- <=> ADP + Orthophosphate + Malonyl-CoA (R00742, EC 6.4.1.2). Catalysed by acetyl-CoA carboxylase, biotin carboxylase subunit: accC (GXP67_14040); acetyl-CoA carboxylase carboxyl transferase subunit alpha: GXP67_10740; acetyl-CoA carboxylase carboxyl transferase subunit beta: GXP67_34640; acetyl-CoA carboxylase biotin carboxyl carrier protein: accB (GXP67_14035).
  (S)-Methylmalonyl-CoA => (R)-Methylmalonyl-CoA. (R)-Methylmalonyl-CoA <=> (S)-Methylmalonyl-CoA (R02765, EC 5.1.99.1). Catalysed by methylmalonyl-CoA/ethylmalonyl-CoA epimerase: mce (GXP67_04110).
  (R)-Methylmalonyl-CoA <=> Succinyl-CoA (R00833, EC 5.4.99.2). Catalysed by methylmalonyl-CoA mutase: scpA (GXP67_24450), GXP67_24455.
  Acetoacetyl-CoA => Acetyl-CoA. 2 Acetyl-CoA <=> CoA + Acetoacetyl-CoA (R00238, EC 2.3.1.9). Catalysed by acetyl-CoA C-acetyltransferase: GXP67_25510.
  10-Formyltetrahydrofolate => 5,10-Methenyltetrahydrofolate. 5,10-Methenyltetrahydrofolate + H2O <=> 10-Formyltetrahydrofolate + H+ (R01655, EC 3.5.4.9). Catalysed by methylenetetrahydrofolate dehydrogenase (NADP+) / methenyltetrahydrofolate cyclohydrolase: GXP67_20795.
  5,10-Methenyltetrahydrofolate => 5,10-Methylenetetrahydrofolate. 5,10-Methylenetetrahydrofolate + NADP+ <=> 5,10-Methenyltetrahydrofolate + NADPH (R01220, EC 1.5.1.5). Catalysed by methylenetetrahydrofolate dehydrogenase (NADP+) / methenyltetrahydrofolate cyclohydrolase: GXP67_20795.
  5,10-Methylenetetrahydrofolate => 5-Methyltetrahydrofolate. 5-Methyltetrahydrofolate + NAD+ <=> 5,10-Methylenetetrahydrofolate + NADH + H+ (R07168, EC 1.5.1.54). Catalysed by methylenetetrahydrofolate reductase (NADH): metF (GXP67_25820).
  Acetate => Acetyl-CoA. ATP + Acetate + CoA <=> AMP + Diphosphate + Acetyl-CoA (R00235, EC 6.2.1.1). Catalysed by acetyl-CoA synthetase: acs (GXP67_26930).

Modules complete in this genome
  Phosphate acetyltransferase-acetate kinase pathway, acetyl-CoA => acetate (M00579)
